# RNA biosynthesis > RNA polymerase III-dependent transcription

Organism: Cenchrus purpureus
Source: MapMan bin assignment (PLAZA 5.0)

RNA biosynthesis > RNA polymerase III-dependent transcription > TATA-box-binding protein (TBP) (9):
- GWHGAORA014681
- GWHGAORA018080
- GWHGAORA018619
- GWHGAORA019049
- GWHGAORA019069
- GWHGAORA034549
- GWHGAORA051535
- GWHGAORA051567
- GWHGAORA064419

RNA biosynthesis > RNA polymerase III-dependent transcription > transcription factor (TFIIIa) (5):
- GWHGAORA004487
- GWHGAORA014911
- GWHGAORA039569
- GWHGAORA058007
- GWHGAORA058024

RNA biosynthesis > RNA polymerase III-dependent transcription > TFIIIb transcription factor complex (8):
GWHGAORA052039, GWHGAORA016956, GWHGAORA003294, GWHGAORA038576, GWHGAORA038256, GWHGAORA053227, GWHGAORA003616, GWHGAORA018575

RNA biosynthesis > RNA polymerase III-dependent transcription > TFIIIc transcription factor complex (17):
- GWHGAORA012726
- GWHGAORA012727
- GWHGAORA018765
- GWHGAORA022128
- GWHGAORA022158
- GWHGAORA023958
- GWHGAORA024581
- GWHGAORA030705
- GWHGAORA036113
- GWHGAORA039699
- GWHGAORA043869
- GWHGAORA044026
- GWHGAORA045664
- GWHGAORA059396
- GWHGAORA059961
- GWHGAORA062410
- GWHGAORA065207

RNA biosynthesis > RNA polymerase III-dependent transcription > TFIIIe transcription factor complex (8):
- GWHGAORA029595
- GWHGAORA029596
- GWHGAORA032078
- GWHGAORA044335
- GWHGAORA049530
- GWHGAORA056927
- GWHGAORA056928
- GWHGAORA064019

RNA biosynthesis > RNA polymerase III-dependent transcription > TFIIIf transcription factor heterodimer (11):
GWHGAORA012443, GWHGAORA012963, GWHGAORA023225, GWHGAORA023808, GWHGAORA030661, GWHGAORA035965, GWHGAORA036262, GWHGAORA045734, GWHGAORA045762, GWHGAORA059239, GWHGAORA061483

RNA biosynthesis > RNA polymerase III-dependent transcription > regulatory protein (MAF1) (2):
GWHGAORA059694, GWHGAORA024276

Identifier: 15.4
Parent bin: RNA biosynthesis
Child terms with annotated genes: RNA biosynthesis > RNA polymerase III-dependent transcription > TATA-box-binding protein (TBP) (9); RNA biosynthesis > RNA polymerase III-dependent transcription > transcription factor (TFIIIa) (5); RNA biosynthesis > RNA polymerase III-dependent transcription > TFIIIb transcription factor complex (8); RNA biosynthesis > RNA polymerase III-dependent transcription > TFIIIc transcription factor complex (17); RNA biosynthesis > RNA polymerase III-dependent transcription > TFIIIe transcription factor complex (8); RNA biosynthesis > RNA polymerase III-dependent transcription > TFIIIf transcription factor heterodimer (11); RNA biosynthesis > RNA polymerase III-dependent transcription > regulatory protein (MAF1) (2)
